A KEGG organism pathway
Organism: Pseudomonas soli (Prokaryotes > Bacteria > other Gammaproteobacteria > Pseudomonas)
Projected from a reference pathway through KEGG orthologs, so not all of it need apply to this organism.
Only part of this genome's gene assignments is listed here.

Reactions
- 3-Oxo-OPC8-CoA => OPC6-CoA. OPC6-CoA + Acetyl-CoA <=> CoA + 3-Oxo-OPC8-CoA (R07891, EC 2.3.1.16). Catalysed by acetyl-CoA acyltransferase: fadA (O165_004560).
- 3-Oxo-OPC6-CoA => OPC4-CoA. OPC4-CoA + Acetyl-CoA <=> CoA + 3-Oxo-OPC6-CoA (R07895, EC 2.3.1.16). Catalysed by acetyl-CoA acyltransferase: fadA.
- 3-Oxo-OPC4-CoA => (+)-7-Isojasmonic acid CoA. (+)-7-Isojasmonic acid CoA + Acetyl-CoA <=> CoA + 3-Oxo-OPC4-CoA (R07899, EC 2.3.1.16). Catalysed by acetyl-CoA acyltransferase: fadA.

The pathway described above: alpha-Linolenic acid metabolism - Pseudomonas soli
KEGG pathway pmos00592
Class: Metabolism > Lipid metabolism
